Methane metabolism in Photobacterium phosphoreum
Subsystem of Photobacterium_phosphoreum_S20_bc16_testmultiplegenomes (TheMEMOLab/SalmonMicrobialGenomeAtlas_SMGA), a genome-scale metabolic model of Photobacterium phosphoreum. It holds 3 reactions and 5 genes.

1. Coenzyme F420 hydrogenase (COF420H)
   Coenzyme F420 [cytosol] + Hydrogen [cytosol] + 2 proton [cytosol] => Reduced coenzyme F420 [cytosol] + 2 proton [extracellular space]
   Genes: Photobacterium_phosphoreum_S20_bc16__testmultiplegenomes.RAST.CDS.2793 or Photobacterium_phosphoreum_S20_bc16__testmultiplegenomes.RAST.CDS.3331 or Photobacterium_phosphoreum_S20_bc16__testmultiplegenomes.RAST.CDS.1606

2. formaldehyde dehydrogenase (FALDH2), EC 1.1.1, 1.1.1.284
   hydroxymethylglutathione + Nicotinamide adenine dinucleotide <=> S-formylglutathionate(1-) + proton + Nicotinamide adenine dinucleotide - reduced  (cytosol)
   Genes: Photobacterium_phosphoreum_S20_bc16__testmultiplegenomes.RAST.CDS.1150 or Photobacterium_phosphoreum_S20_bc16__testmultiplegenomes.RAST.CDS.2972

3. S-(hydroxymethyl)glutathione:NADP+ oxidoreductase (SHMGTyOX)
   S-(hydroxymethyl)glutathione(1-) + Nicotinamide adenine dinucleotide phosphate <=> S-formylglutathionate(1-) + proton + Nicotinamide adenine dinucleotide phosphate - reduced  (cytosol)
   Genes: Photobacterium_phosphoreum_S20_bc16__testmultiplegenomes.RAST.CDS.2972 or Photobacterium_phosphoreum_S20_bc16__testmultiplegenomes.RAST.CDS.1150

Genes: Photobacterium_phosphoreum_S20_bc16__testmultiplegenomes.RAST.CDS.2793, Photobacterium_phosphoreum_S20_bc16__testmultiplegenomes.RAST.CDS.3331, Photobacterium_phosphoreum_S20_bc16__testmultiplegenomes.RAST.CDS.1606, Photobacterium_phosphoreum_S20_bc16__testmultiplegenomes.RAST.CDS.1150, Photobacterium_phosphoreum_S20_bc16__testmultiplegenomes.RAST.CDS.2972